Organism: Magnolia biondii
Source: MapMan bin assignment (PLAZA 5.0)

Genes assigned to this bin (5):
MBI01_g37974_MAGBIO, MBI06_g23033_MAGBIO, MBI06_g24639_MAGBIO, MBI15_g02088_MAGBIO, MBI16_g42516_MAGBIO

MapMan bin: Protein modification > phosphorylation > protein serine/threonine phosphatase superfamily > PPM/PP2C Mn/Mg-dependent phosphatase families > clade H phosphatase
Identifier: 18.4.25.2.8
Parent bin: Protein modification > phosphorylation > protein serine/threonine phosphatase superfamily > PPM/PP2C Mn/Mg-dependent phosphatase families
